A KEGG organism pathway
Organism: Kangiella sediminilitoris (Prokaryotes > Bacteria > other Gammaproteobacteria > Kangiella)
Genes are placed on KEGG's reference pathway by orthology. The organism may not use every step.

## Reaction sequence 1
Step 1: L-Glutamate => gamma-L-Glutamyl-L-cysteine. ATP + L-Glutamate + L-Cysteine <=> ADP + Orthophosphate + gamma-L-Glutamyl-L-cysteine (R00894, EC 6.3.2.2). Catalysed by glutamate---cysteine ligase: KS2013_697.
Step 2: gamma-L-Glutamyl-L-cysteine => Glutathione. ATP + gamma-L-Glutamyl-L-cysteine + Glycine <=> ADP + Orthophosphate + Glutathione (R00497, EC 6.3.2.3). Catalysed by glutathione synthase: KS2013_2169.

## Further reactions
- 5-Oxoproline => L-Glutamate. ATP + 5-Oxoproline + 2 H2O <=> ADP + Orthophosphate + L-Glutamate (R00251, EC 3.5.2.9). Catalysed by 5-oxoprolinase (ATP-hydrolysing) subunit A: KS2013_1877.
- NADPH + Glutathione disulfide => NADP+ + Glutathione. 2 Glutathione + NADP+ <=> Glutathione disulfide + NADPH + H+ (R00115, EC 1.8.1.7). Catalysed by glutathione reductase (NADPH): KS2013_2245.
- Glutathione => Glutathione disulfide. Hydrogen peroxide + 2 Glutathione <=> Glutathione disulfide + 2 H2O (R00274, EC 1.11.1.9). Catalysed by glutathione peroxidase: KS2013_1681.
- Glutathione => Cys-Gly + L-Glutamate. Glutathione + H2O <=> Cys-Gly + L-Glutamate (R00494, EC 3.4.19.13). Catalysed by gamma-glutamyltranspeptidase / glutathione hydrolase: KS2013_1417, KS2013_884.
- Cys-Gly => Glycine + L-Cysteine. Cys-Gly + H2O <=> L-Cysteine + Glycine (R00899, EC 3.4.11.1, 3.4.11.2, 3.4.11.23). Catalysed by leucyl aminopeptidase: KS2013_1568; aminopeptidase N: KS2013_1003; PepB aminopeptidase: KS2013_2046.
- Glutathione + L-Amino acid => (5-L-Glutamyl)-L-amino acid + Cys-Gly. Glutathione + L-Amino acid <=> Cys-Gly + (5-L-Glutamyl)-L-amino acid (R01262, EC 2.3.2.2). Catalysed by gamma-glutamyltranspeptidase / glutathione hydrolase: KS2013_1417, KS2013_884.
- RX + Glutathione => R-S-Glutathione. RX + Glutathione <=> Halide + R-S-Glutathione (R03522, EC 2.5.1.18). Catalysed by glutathione S-transferase: KS2013_1663, KS2013_176, KS2013_2068.
- R-S-Glutathione => R-S-Cysteinylglycine + L-Glutamate. R-S-Glutathione + H2O <=> R-S-Cysteinylglycine + L-Glutamate (R03916, EC 2.3.2.2). Catalysed by gamma-glutamyltranspeptidase / glutathione hydrolase: KS2013_1417, KS2013_884.
- R-S-Cysteinylglycine => S-Substituted L-cysteine + Glycine. R-S-Cysteinylglycine + H2O <=> S-Substituted L-cysteine + Glycine (R04951, EC 3.4.11.1, 3.4.11.2, 3.4.11.23). Catalysed by leucyl aminopeptidase: KS2013_1568; aminopeptidase N: KS2013_1003; PepB aminopeptidase: KS2013_2046.
- Glutathione => Glutathione disulfide. 2 Glutathione + ROOH <=> Glutathione disulfide + H2O + ROH (R12578, EC 1.11.1.27). Catalysed by glutaredoxin/glutathione-dependent peroxiredoxin: KS2013_899.
- NADP+ => NADPH. Isocitrate + NADP+ <=> 2-Oxoglutarate + CO2 + NADPH + H+ (R00267, EC 1.1.1.42). Catalysed by isocitrate dehydrogenase: KS2013_1255.
- Putrescine => Spermidine. S-Adenosylmethioninamine + Putrescine <=> 5'-Methylthioadenosine + Spermidine (R01920, EC 2.5.1.16). Catalysed by spermidine synthase: KS2013_1041, KS2013_724.
- Cadaverine => Aminopropylcadaverine. S-Adenosylmethioninamine + Cadaverine <=> 5'-Methylthioadenosine + Aminopropylcadaverine (R08359, EC 2.5.1.16). Catalysed by spermidine synthase: KS2013_1041, KS2013_724.

This pathway is Glutathione metabolism - Kangiella sediminilitoris.
KEGG pathway ksd00480
Class: Metabolism > Metabolism of other amino acids

## Modules complete in this genome
- Glutathione biosynthesis, glutamate => glutathione (M00118)
